# Lysine biosynthesis - Orrella dioscoreae
KEGG pathway odi00300
Organism: Orrella dioscoreae (Prokaryotes > Bacteria > Betaproteobacteria > Orrella)
Projected from a reference pathway through KEGG orthologs, so not all of it need apply to this organism.
Class: Metabolism > Amino acid metabolism

[Lysine biosynthesis, succinyl-DAP pathway, aspartate => lysine (module M00016, complete in this genome)]
1) L-Aspartate => 4-Phospho-L-aspartate. ATP + L-Aspartate <=> ADP + 4-Phospho-L-aspartate (R00480, EC 2.7.2.4). Catalysed by aspartate kinase: ODI_R3052.
2) 4-Phospho-L-aspartate => L-Aspartate 4-semialdehyde. L-Aspartate 4-semialdehyde + Orthophosphate + NADP+ <=> 4-Phospho-L-aspartate + NADPH + H+ (R02291, EC 1.2.1.11). Catalysed by aspartate-semialdehyde dehydrogenase: ODI_R2586.
3) L-Aspartate 4-semialdehyde => (2S,4S)-4-Hydroxy-2,3,4,5-tetrahydrodipicolinate. L-Aspartate 4-semialdehyde + Pyruvate <=> (2S,4S)-4-Hydroxy-2,3,4,5-tetrahydrodipicolinate + H2O (R10147, EC 4.3.3.7). Catalysed by 4-hydroxy-tetrahydrodipicolinate synthase: ODI_R0359, ODI_R2332, ODI_R3084, ODI_R3094.
4) (2S,4S)-4-Hydroxy-2,3,4,5-tetrahydrodipicolinate => 2,3,4,5-Tetrahydrodipicolinate. 2,3,4,5-Tetrahydrodipicolinate + NAD+ + H2O <=> (2S,4S)-4-Hydroxy-2,3,4,5-tetrahydrodipicolinate + NADH + H+ (R04198, EC 1.17.1.8). Catalysed by 4-hydroxy-tetrahydrodipicolinate reductase: ODI_R1118. Alternatively: 2,3,4,5-Tetrahydrodipicolinate + NADP+ + H2O <=> (2S,4S)-4-Hydroxy-2,3,4,5-tetrahydrodipicolinate + NADPH + H+ (R04199, EC 1.17.1.8). Catalysed by 4-hydroxy-tetrahydrodipicolinate reductase: ODI_R1118.
5) 2,3,4,5-Tetrahydrodipicolinate => N-Succinyl-2-L-amino-6-oxoheptanedioate. Succinyl-CoA + 2,3,4,5-Tetrahydrodipicolinate + H2O <=> CoA + N-Succinyl-2-L-amino-6-oxoheptanedioate (R04365, EC 2.3.1.117). Catalysed by 2,3,4,5-tetrahydropyridine-2,6-dicarboxylate N-succinyltransferase: ODI_R1822.
6) N-Succinyl-2-L-amino-6-oxoheptanedioate <=> N-Succinyl-LL-2,6-diaminoheptanedioate. N-Succinyl-LL-2,6-diaminoheptanedioate + 2-Oxoglutarate <=> N-Succinyl-2-L-amino-6-oxoheptanedioate + L-Glutamate (R04475, EC 2.6.1.17). Catalysed by acetylornithine/N-succinyldiaminopimelate aminotransferase: ODI_R0210, ODI_R1749; N-succinyldiaminopimelate aminotransferase: ODI_R1823.
7) N-Succinyl-LL-2,6-diaminoheptanedioate => LL-2,6-Diaminoheptanedioate. N-Succinyl-LL-2,6-diaminoheptanedioate + H2O <=> Succinate + LL-2,6-Diaminoheptanedioate (R02734, EC 3.5.1.18). Catalysed by succinyl-diaminopimelate desuccinylase: ODI_R1821.
8) LL-2,6-Diaminoheptanedioate <=> meso-2,6-Diaminoheptanedioate (R02735, EC 5.1.1.7). Catalysed by diaminopimelate epimerase: ODI_R4286.
9) meso-2,6-Diaminoheptanedioate => L-Lysine. meso-2,6-Diaminoheptanedioate <=> L-Lysine + CO2 (R00451, EC 4.1.1.20). Catalysed by diaminopimelate decarboxylase: ODI_R2449.

[Further reactions]
* 2-Oxoadipate <=> L-2-Aminoadipate. L-2-Aminoadipate + 2-Oxoglutarate <=> 2-Oxoadipate + L-Glutamate (R01939, EC 2.6.1.39). Catalysed by 2-aminoadipate transaminase: ODI_R4350.
* meso-2,6-Diaminoheptanedioate => UDP-N-acetylmuramoyl-L-alanyl-gamma-D-glutamyl-meso-2,6-diaminopimelate. ATP + UDP-N-acetylmuramoyl-L-alanyl-D-glutamate + meso-2,6-Diaminoheptanedioate <=> ADP + Orthophosphate + UDP-N-acetylmuramoyl-L-alanyl-gamma-D-glutamyl-meso-2,6-diaminopimelate (R02788, EC 6.3.2.13). Catalysed by MurE/MurF fusion protein: ODI_R0940.
* UDP-N-acetylmuramoyl-L-alanyl-gamma-D-glutamyl-meso-2,6-diaminopimelate => UDP-N-acetylmuramoyl-L-alanyl-D-glutamyl-6-carboxy-L-lysyl-D-alanyl-D-alanine. ATP + UDP-N-acetylmuramoyl-L-alanyl-gamma-D-glutamyl-meso-2,6-diaminopimelate + D-Alanyl-D-alanine <=> ADP + Orthophosphate + UDP-N-acetylmuramoyl-L-alanyl-D-glutamyl-6-carboxy-L-lysyl-D-alanyl-D-alanine (R04617, EC 6.3.2.10). Catalysed by MurE/MurF fusion protein: ODI_R0940.
* L-Homoserine <=> L-Aspartate 4-semialdehyde. L-Homoserine + NAD+ <=> L-Aspartate 4-semialdehyde + NADH + H+ (R01773, EC 1.1.1.3). Catalysed by homoserine dehydrogenase: ODI_R1600.
* L-Homoserine <=> L-Aspartate 4-semialdehyde. L-Homoserine + NADP+ <=> L-Aspartate 4-semialdehyde + NADPH + H+ (R01775, EC 1.1.1.3). Catalysed by homoserine dehydrogenase: ODI_R1600.

[Modules complete in this genome]
* Lysine biosynthesis, succinyl-DAP pathway, aspartate => lysine (M00016)
